A KEGG organism pathway
Organism: Pteronotus mesoamericanus (Parnell's mustached bat) (Eukaryotes > Animals > Mammals > Chiroptera)
Projected from a reference pathway through KEGG orthologs, so not all of it need apply to this organism.

Interactions and regulation (reference wiring, genes placed by orthology)
* Key: -> activation, -| inhibition, => induced expression, =| repressed expression, --- binding, -+- dissociation, ..> indirect effect, -/- lost interaction, ... state change.
* LAMA2/LAMA1 --- DAG1
* DAG1 --- DAG1
* DAG1 --- DMD (missing interaction)
* DAG1 --- the complex of SGCD + SGCG/SGCZ + SGCB + SGCA/SGCE
* DMD --- ACTB/ACTG1 (missing interaction)
* 129066985 [MHC2] group (129066985 [MHC2], 129066987 [MHC2], 129066989 [MHC2], 129067350 [MHC2], 129067351 [MHC2], 129067352 [MHC2], 129073401 [MHC2]) -> 129071919 [TRAV]/129071926 [TRAV]
* CD55 -> FYN; ABL1/ABL2 (indirect effect)
* FYN -> CAV1 (phosphorylation)
* ABL1/ABL2 -> RAC1 group (RAC1, RAC2, RAC3, 129078413 [RAC1])
* SSPN --- the complex of SGCD + SGCG/SGCZ + SGCB + SGCA/SGCE
* CAV3 --- NOS1
* NOS1 --- the complex of SNTA1/SNTB2/SNTB1 + DTNA + DMD
* CD40LG -> CD40
* 129066830 [MHC1] group (129066830 [MHC1], 129067302 [MHC1], 129067380 [MHC1], 129067407 [MHC1], 129067534 [MHC1], 129073400 [MHC1], 129082578 [MHC1], 129082579 [MHC1], 129082581 [MHC1], 129082582 [MHC1], 129082583 [MHC1], 129082586 [MHC1], 129082587 [MHC1], 129082589 [MHC1], 129082590 [MHC1], 129082591 [MHC1], 129082592 [MHC1], 129082596 [MHC1], 129082597 [MHC1], 129082598 [MHC1]) -> 129071919 [TRAV]/129071926 [TRAV]
* CD80/CD86 -> CD28
* ICAM1 -> ITGAL/ITGB2
* CASP8 -> BID
* BID -> 129062822 [CYC] group (129062822 [CYC], 129082218 [CYC], 129083450 [CYC], 129084433 [CYC]) (indirect effect)
* 129062822 [CYC] group -> CASP9
* CASP9 -> CASP3

Genes
* CASP3 (129064891): caspase-3 isoform X1 [K02187; EC 3.4.22.56]
* CD40 (129070434): tumor necrosis factor receptor superfamily member 5 [K03160]
* CD40LG (129075429): CD40 ligand [K03161]
* EIF4G3 (129069143): translation initiation factor 4G [K03260]
* EIF4G1 (129077089): translation initiation factor 4G [K03260]
* EIF4G2 (129078018): translation initiation factor 4G [K03260]
* CD55 (129062465): complement decay-accelerating factor isoform X1 [K04006]
* RAC1 (129068140): ras-related C3 botulinum toxin substrate 1 isoform X1 [K04392]
* 129078413: ras-related C3 botulinum toxin substrate 1-like [K04392]
* CASP8 (129080711): caspase-8 [K04398; EC 3.4.22.61]
* CASP9 (129075586): caspase-9 [K04399; EC 3.4.22.62]
* CCND1 (129068523): G1/S-specific cyclin-D1 [K04503]
* BID (129081160): BH3-interacting domain death agonist [K04726]
* CD80 (129069636): T-lymphocyte activation antigen CD80 [K05412]
* CD86 (129071710): T-lymphocyte activation antigen CD86 [K05413]
* LAMA2 (129067768): laminin subunit alpha-2 [K05637]
* LAMA1 (129081686): laminin subunit alpha-1 [K05637]
* ACTB (129069129): actin, cytoplasmic 1 [K05692]
* ACTG1 (129086550): actin, cytoplasmic 2 [K05692]
* FYN (129067708): tyrosine-protein kinase Fyn isoform X1 [K05703; EC 2.7.10.2]
* ITGAL (129078038): integrin alpha-L isoform X1 [K05718]
* DAG1 (129087686): dystroglycan 1 [K06265]
* CAV1 (129063310): caveolin-1 isoform X1 [K06278]
* ITGB2 (129075119): integrin beta-2 [K06464]
* CD28 (129080604): T-cell-specific surface glycoprotein CD28 [K06470]
* ICAM1 (129061417): intercellular adhesion molecule 1 isoform X1 [K06490]
* ABL1 (129079203): tyrosine-protein kinase ABL1 isoform X1 [K06619; EC 2.7.10.2]
* 129066830: patr class I histocompatibility antigen, A-126 alpha chain-like [K06751]
* 129067302: patr class I histocompatibility antigen, A-126 alpha chain-like [K06751]
* 129067380: LOW QUALITY PROTEIN: popy Class I histocompatibility antigen, A-1 alpha chain-like [K06751]
* 129067407: patr class I histocompatibility antigen, A-126 alpha chain-like [K06751]
* 129067534: saoe class I histocompatibility antigen, A alpha chain-like [K06751]
* 129073400: patr class I histocompatibility antigen, A-108 alpha chain-like [K06751]
* 129082578: class I histocompatibility antigen, Gogo-B*0201 alpha chain-like [K06751]
* 129082579: class I histocompatibility antigen, Gogo-B*0201 alpha chain-like [K06751]
* 129082581: class I histocompatibility antigen, Gogo-C*0202 alpha chain-like [K06751]
* 129082582: HLA class I histocompatibility antigen, alpha chain F-like [K06751]
* 129082583: patr class I histocompatibility antigen, A-126 alpha chain-like isoform X1 [K06751]
* 129082586: patr class I histocompatibility antigen, A-126 alpha chain-like [K06751]
* 129082587: HLA class I histocompatibility antigen, alpha chain G-like [K06751]
* 129082589: class I histocompatibility antigen, Gogo-C*0202 alpha chain-like [K06751]
* 129082590: class I histocompatibility antigen, Gogo-C*0202 alpha chain-like [K06751]
* 129082591: patr class I histocompatibility antigen, A-126 alpha chain-like [K06751]
* 129082592: HLA class I histocompatibility antigen, B alpha chain-like [K06751]
* 129082596: patr class I histocompatibility antigen, A-126 alpha chain-like [K06751]
* 129082597: class I histocompatibility antigen, Gogo-C*0202 alpha chain-like [K06751]
* 129082598: patr class I histocompatibility antigen, A-2 alpha chain-like isoform X1 [K06751]
* 129066985: LOW QUALITY PROTEIN: HLA class II histocompatibility antigen, DQ beta 1 chain-like [K06752]
* 129066987: HLA class II histocompatibility antigen, DM beta chain isoform X1 [K06752]
* 129066989: HLA class II histocompatibility antigen, DM alpha chain [K06752]
* 129067350: HLA class II histocompatibility antigen, DR alpha chain [K06752]
* 129067351: DLA class II histocompatibility antigen, DR-1 beta chain [K06752]
* 129067352: SLA class II histocompatibility antigen, DQ haplotype D alpha chain-like [K06752]
* 129073401: LOW QUALITY PROTEIN: HLA class II histocompatibility antigen, DP beta 1 chain-like [K06752]
* CXADR (129075531): coxsackievirus and adenovirus receptor [K06788]
* 129064951: immunoglobulin heavy chain [K06856]
* PRF1 (129069774): perforin-1 [K07818]
* RAC2 (129071250): ras-related C3 botulinum toxin substrate 2 [K07860]
* RAC3 (129086649): ras-related C3 botulinum toxin substrate 3 isoform X1 [K07861]
* 129062822: cytochrome c [K08738]
* 129082218: cytochrome c [K08738]
* 129083450: cytochrome c [K08738]
* 129084433: cytochrome c [K08738]
* ABL2 (129082005): tyrosine-protein kinase ABL2 isoform X1 [K08887; EC 2.7.10.2]
* DMD (129065278): dystrophin [K10366]
* 129071919: T cell receptor alpha chain V region [K10784]
* 129071926: T cell receptor alpha chain V region [K10784]
* SGCD (129066516): delta-sarcoglycan [K12563]
* SGCG (129080965): gamma-sarcoglycan [K12564]
* SGCA (129080136): alpha-sarcoglycan [K12565]
* SGCB (129077628): beta-sarcoglycan [K12566]
* CAV3 (129088407): caveolin-3 [K12959]
* NOS1 (129087355): nitric oxide synthase, brain [K13240; EC 1.14.13.39]
* 129074142: myosin-6 isoform X1 [K17751]
* SSPN (129084966): sarcospan [K22194]
* SNTA1 (129070768): alpha-syntrophin [K24063]
* SNTB2 (129075240): beta-syntrophin [K24064]
* SNTB1 (129084302): beta-syntrophin [K24064]
* DTNA (129078669): dystrobrevin alpha [K26998]
* SGCE (129062956): epsilon-sarcoglycan [K27061]
* SGCZ (129064692): zeta-sarcoglycan [K27062]

The pathway described above: Viral myocarditis - Pteronotus mesoamericanus (Parnell's mustached bat)
KEGG pathway ppam05416
Class: Human Diseases > Cardiovascular disease
